One subsystem of BMID000000141998_fly (Mouse-GEM), a genome-scale metabolic model of Drosophila melanogaster: 12 reactions and 26 genes.
The model file names no subsystems; reactions are grouped by the subsystem or pathway that their identifiers have in BiGG, VMH, KEGG or MetaCyc, so a group may be only a fragment of its pathway.

reaction | equation | compartment | EC | gene rule | PMID
1 H(+) + 1 propionyl-CoA(4-) + 1 FAD = 1 H(+) + 1 FADH2 + 1 acryloyl-CoA(4-) | FAD + propionyl-CoA(4-) ⇌ H(+) + FADH2 + acryloyl-CoA(4-) | intracellular | 1.3.8.7, 1.3.99.3 | Dmel_CG12262_i or Dmel_CG12262_2_i | -
1 H2O + 1 acryloyl-CoA(4-) = 1 3-hydroxypropanoyl-CoA(4-) | H2O + acryloyl-CoA(4-) ⇌ 3-hydroxypropanoyl-CoA(4-) | intracellular | 4.2.1.116, 4.2.1.17 | Dmel_CG4389_i or Dmel_CG4389_2_i or Dmel_CG6543_i or MetaCyc_FBGN0033761_MONOMER_i or MetaCyc_FBGN0033879_MONOMER_i or MetaCyc_FBGN0034191_MONOMER_i or MetaCyc_FBGN0028479_MONOMER_i | -
1 H(+) + 1 CoA + 1 3-hydroxypropanoate = 1 3-hydroxypropanoyl-CoA(4-) + 1 H2O | H(+) + CoA + 3-hydroxypropanoate ⇌ H2O + 3-hydroxypropanoyl-CoA(4-) | intracellular | 3.1.2.4 | Dmel_CG5044_i or Dmel_CG5044_2_i or MetaCyc_FBGN0038326_MONOMER_i | -
1 H(+) + 1 L-aspartate(1-) = 1 CO(2) + 1 beta-alanine zwitterion | H(+) + L-aspartate(1-) ⇌ CO(2) + beta-alanine zwitterion | intracellular | 4.1.1.11, 4.1.1.15 | Dmel_CG14994_i or Dmel_CG7811_i or MetaCyc_FBGN0000153_MONOMER_i | -
1 3-oxopropanoate + 1 L-glutamate = 1 beta-alanine zwitterion + 1 2-oxoglutarate | L-glutamate + 3-oxopropanoate ⇌ 2-oxoglutarate + beta-alanine zwitterion | intracellular | 2.6.1.19, 2.6.1.55 | Dmel_CG7433_i or MetaCyc_FBGN0036927_MONOMER_i | -
1 3-oxopropanoate + 1 L-alanine zwitterion = 1 beta-alanine zwitterion + 1 pyruvate | L-alanine zwitterion + 3-oxopropanoate ⇌ pyruvate + beta-alanine zwitterion | intracellular | 2.6.1.18 | Dmel_CG7433_i | -
1 H(+) + 1 diphosphate(3-) + 1 AMP + 1 (R)-pantothenate = 1 beta-alanine zwitterion + 1 ATP + 1 (R)-pantoate | H(+) + diphosphate(3-) + AMP + (R)-pantothenate ⇌ ATP + beta-alanine zwitterion + (R)-pantoate | intracellular | 6.3.2.1 | - | -
1 CoA + 1 3-oxopropanoate + 1 NAD(+) = 1 NADH(2-) + 1 CO(2) + 1 acetyl-CoA(4-) | NAD(+) + CoA + 3-oxopropanoate ⇌ NADH(2-) + CO(2) + acetyl-CoA(4-) | intracellular | 1.2.1.-, 1.2.1.18, 1.2.1.27 | Dmel_CG17896_i | -
1 CO(2) + 1 acetyl-CoA(4-) + 1 NADPH = 1 CoA + 1 3-oxopropanoate + 1 NADP(+) | NADPH + CO(2) + acetyl-CoA(4-) → NADP(+) + CoA + 3-oxopropanoate | intracellular | 1.2.1.-, 1.2.1.18 | Dmel_CG17896_i | -
1 H(+) + 1 NADH(2-) + 1 3-oxopropanoate = 1 NAD(+) + 1 3-hydroxypropanoate | H(+) + NADH(2-) + 3-oxopropanoate ⇌ NAD(+) + 3-hydroxypropanoate | intracellular | 1.1.1.59 | - | -
1 H2O + 1 3-ammoniopropanal + 1 NAD(+) = 2 H(+) + 1 NADH(2-) + 1 beta-alanine zwitterion | H2O + NAD(+) + 3-ammoniopropanal → 2 H(+) + NADH(2-) + beta-alanine zwitterion | intracellular | 1.2.1.-, 1.2.1.19, 1.2.1.3, 1.2.1.5, 1.2.1.8 | Dmel_CG31075_i or Dmel_CG3752_i or Dmel_CG9629_i or Dmel_CG11140_i or Dmel_CG11140_2_i or Dmel_CG11140_3_i or Dmel_CG11140_4_i or Dmel_CG11140_5_i | -
1 H2O + 1 propane-1,3-diamine + 1 dioxygen = 1 NH4(+) + 1 hydrogen peroxide + 1 3-ammoniopropanal | H2O + dioxygen + propane-1,3-diamine ⇌ hydrogen peroxide + NH4(+) + 3-ammoniopropanal | intracellular | 1.4.3.21, 1.4.3.22, 1.4.3.6 | - | -

Genes: Dmel_CG12262_i, Dmel_CG12262_2_i, Dmel_CG4389_i, Dmel_CG4389_2_i, Dmel_CG6543_i, MetaCyc_FBGN0033761_MONOMER_i, MetaCyc_FBGN0033879_MONOMER_i, MetaCyc_FBGN0034191_MONOMER_i, MetaCyc_FBGN0028479_MONOMER_i, Dmel_CG5044_i, Dmel_CG5044_2_i, MetaCyc_FBGN0038326_MONOMER_i, Dmel_CG17896_i, Dmel_CG7433_i, MetaCyc_FBGN0036927_MONOMER_i, Dmel_CG14994_i, Dmel_CG7811_i, MetaCyc_FBGN0000153_MONOMER_i, Dmel_CG31075_i, Dmel_CG3752_i, Dmel_CG9629_i, Dmel_CG11140_i, Dmel_CG11140_2_i, Dmel_CG11140_3_i, Dmel_CG11140_4_i, Dmel_CG11140_5_i

Subsystem: beta-Alanine metabolism